# SEMA4G
Organism: Macaca mulatta

Receptors in cell-cell communication lists:
1. PLXNB2: listed by ConnectomeDB2025; inferred from the human pair; PMID 21122816